Organism: Gemmobacter aquatilis. Proteins placed by automatic annotation (unreviewed entries).

Sub-pathway: glycine from L-serine
Step 1 of 1: glycine hydroxymethyltransferase (EC 2.1.2.1). Genes: glyA (SAMN04488103_10688, A0A1H8HZQ4)
  (6R)-5,10-methylene-5,6,7,8-tetrahydrofolate + glycine + H2O = (6S)-5,6,7,8-tetrahydrofolate + L-serine [RHEA:15481]

Pathway: glycine biosynthesis (amino-acid biosynthesis) in Gemmobacter aquatilis.
